Organism: Naumannella cuiyingiana. Proteins placed by automatic annotation (unreviewed entries).

Sub-pathway: dUMP from dCTP
Step 1 of 1: dCTP deaminase (dUMP-forming) (EC 3.5.4.30). Genes: dcd (GGQ54_001330, A0A7Z0D8I1)
  dCTP + 2 H2O = dUMP + NH4(+) + diphosphate [RHEA:19205]

Sub-pathway: dUMP from dCTP (dUTP route)
Step 2 of 2: dUTP diphosphatase (EC 3.6.1.23). Genes: dut (GGQ54_003121, A0A7Z0IMF5)
  dUTP + H2O = dUMP + diphosphate + H(+) [RHEA:10248]

Pathway: dUMP biosynthesis (pyrimidine metabolism) in Naumannella cuiyingiana.
